# Lysine degradation - Bucephala clangula (common goldeneye)
KEGG pathway bcla00310
Organism: Bucephala clangula (common goldeneye) (Eukaryotes > Animals > Birds > Anseriformes)
Derived from the reference map by orthology, which does not show that the pathway is active here.
Only part of this genome's gene assignments is listed here.
Class: Metabolism > Amino acid metabolism

[Reactions]
- Crotonoyl-CoA => (S)-3-Hydroxybutanoyl-CoA. (S)-3-Hydroxybutanoyl-CoA <=> Crotonoyl-CoA + H2O (R03026, EC 4.2.1.17). Catalysed by enoyl-CoA hydratase: ECHS1 (308445996); enoyl-CoA hydratase / 3-hydroxyacyl-CoA dehydrogenase / 3,2-trans-enoyl-CoA isomerase: EHHADH (308447330); enoyl-CoA hydratase / long-chain 3-hydroxyacyl-CoA dehydrogenase: HADHA (308440481).
- (S)-3-Hydroxybutanoyl-CoA <=> Acetoacetyl-CoA. (S)-3-Hydroxybutanoyl-CoA + NAD+ <=> Acetoacetyl-CoA + NADH + H+ (R01975, EC 1.1.1.35). Catalysed by enoyl-CoA hydratase / 3-hydroxyacyl-CoA dehydrogenase / 3,2-trans-enoyl-CoA isomerase: EHHADH.
- L-2-Aminoadipate <=> 2-Oxoadipate. L-2-Aminoadipate + 2-Oxoglutarate <=> 2-Oxoadipate + L-Glutamate (R01939, EC 2.6.1.39). Catalysed by kynurenine/2-aminoadipate aminotransferase: AADAT (308442670).
- L-Lysine => N6-(L-1,3-Dicarboxypropyl)-L-lysine. N6-(L-1,3-Dicarboxypropyl)-L-lysine + NADP+ + H2O <=> L-Lysine + 2-Oxoglutarate + NADPH + H+ (R00716, EC 1.5.1.8). Catalysed by alpha-aminoadipic semialdehyde synthase: AASS (308442347).
- N6-(L-1,3-Dicarboxypropyl)-L-lysine <=> L-2-Aminoadipate 6-semialdehyde. N6-(L-1,3-Dicarboxypropyl)-L-lysine + NAD+ + H2O <=> L-Glutamate + L-2-Aminoadipate 6-semialdehyde + NADH + H+ (R02313, EC 1.5.1.9). Catalysed by alpha-aminoadipic semialdehyde synthase: AASS.
- [Dihydrolipoyllysine-residue succinyltransferase] S-glutaryldihydrolipoyllysine => Glutaryl-CoA. Glutaryl-CoA + Enzyme N6-(dihydrolipoyl)lysine <=> CoA + [Dihydrolipoyllysine-residue succinyltransferase] S-glutaryldihydrolipoyllysine (R02571, EC 2.3.1.61). Catalysed by 2-oxoglutarate dehydrogenase E2 component (dihydrolipoamide succinyltransferase): DLST (308444443).
- Enzyme N6-(dihydrolipoyl)lysine => Enzyme N6-(lipoyl)lysine. Enzyme N6-(dihydrolipoyl)lysine + NAD+ <=> Enzyme N6-(lipoyl)lysine + NADH + H+ (R07618, EC 1.8.1.4). Catalysed by dihydrolipoyl dehydrogenase: DLD (308442328).
- L-Pipecolate => (S)-2,3,4,5-Tetrahydropyridine-2-carboxylate. L-Pipecolate + Oxygen <=> (S)-2,3,4,5-Tetrahydropyridine-2-carboxylate + Hydrogen peroxide (R02204, EC 1.5.3.7). Catalysed by sarcosine oxidase / L-pipecolate oxidase: PIPOX (308451623).
- Protein lysine => Procollagen 5-hydroxy-L-lysine. Protein lysine + 2-Oxoglutarate + Oxygen <=> Procollagen 5-hydroxy-L-lysine + Succinate + CO2 (R03376, EC 1.14.11.4). Catalysed by procollagen-lysine,2-oxoglutarate 5-dioxygenase 2: PLOD2 (308447031).
- Procollagen 5-hydroxy-L-lysine => 5-(D-Galactosyloxy)-L-lysine-procollagen. UDP-alpha-D-galactose + Procollagen 5-hydroxy-L-lysine <=> UDP + 5-(D-Galactosyloxy)-L-lysine-procollagen (R03380, EC 2.4.1.50). Catalysed by collagen beta-1,O-galactosyltransferase: COLGALT2 (308446603).
- Protein lysine => Protein N6-methyl-L-lysine. Protein lysine + S-Adenosyl-L-methionine <=> Protein N6-methyl-L-lysine + S-Adenosyl-L-homocysteine (R03875, EC 2.1.1.354, 2.1.1.355, 2.1.1.357, 2.1.1.360, 2.1.1.364, 2.1.1.367). Catalysed by [histone H3]-lysine4 N-trimethyltransferase MLL1: KMT2A (308452245); [histone H3]-lysine4 N-trimethyltransferase MLL5: KMT2E (308442517); [histone H3]-lysine4 N-trimethyltransferase SETD1: SETD1B (308450339); [histone H3]-lysine36 N-dimethyltransferase NSD2: NSD2 (308443204); [histone H3]-lysine79 N-trimethyltransferase: DOT1L (308453402); [histone H3]-lysine4 N-methyltransferase: SETD7 (308442877); [histone H3]-lysine9 N-trimethyltransferase PRDM2: PRDM2 (308451995); [histone H3]-lysine36 N-dimethyltransferase SETMAR: LOC308447633 (308447633); [histone H3]-lysine36 N-dimethyltransferase NSD1: NSD1 (308449451); [histone H3]-lysine9 N-methyltransferase: PRDM16 (308451881).
- Protein N6-methyl-L-lysine => Protein N6,N6-dimethyl-L-lysine. S-Adenosyl-L-methionine + Protein N6-methyl-L-lysine <=> S-Adenosyl-L-homocysteine + Protein N6,N6-dimethyl-L-lysine (R04866, EC 2.1.1.354, 2.1.1.355, 2.1.1.357, 2.1.1.360). Catalysed by [histone H3]-lysine4 N-trimethyltransferase MLL1: KMT2A; [histone H3]-lysine4 N-trimethyltransferase MLL5: KMT2E; [histone H3]-lysine4 N-trimethyltransferase SETD1: SETD1B; [histone H3]-lysine36 N-dimethyltransferase NSD2: NSD2; [histone H3]-lysine79 N-trimethyltransferase: DOT1L; [histone H3]-lysine9 N-trimethyltransferase PRDM2: PRDM2; [histone H3]-lysine36 N-dimethyltransferase SETMAR: LOC308447633; [histone H3]-lysine36 N-dimethyltransferase NSD1: NSD1.
- Protein N6,N6-dimethyl-L-lysine => Protein N6,N6,N6-trimethyl-L-lysine. S-Adenosyl-L-methionine + Protein N6,N6-dimethyl-L-lysine <=> S-Adenosyl-L-homocysteine + Protein N6,N6,N6-trimethyl-L-lysine (R04867, EC 2.1.1.354, 2.1.1.355, 2.1.1.360). Catalysed by [histone H3]-lysine4 N-trimethyltransferase MLL1: KMT2A; [histone H3]-lysine4 N-trimethyltransferase MLL5: KMT2E; [histone H3]-lysine4 N-trimethyltransferase SETD1: SETD1B; [histone H3]-lysine36 N-dimethyltransferase NSD2: NSD2; [histone H3]-lysine79 N-trimethyltransferase: DOT1L; [histone H3]-lysine9 N-trimethyltransferase PRDM2: PRDM2; [histone H3]-lysine36 N-dimethyltransferase NSD1: NSD1.
- N6,N6,N6-Trimethyl-L-lysine => (3S)-3-Hydroxy-N6,N6,N6-trimethyl-L-lysine. N6,N6,N6-Trimethyl-L-lysine + 2-Oxoglutarate + Oxygen <=> (3S)-3-Hydroxy-N6,N6,N6-trimethyl-L-lysine + Succinate + CO2 (R03451, EC 1.14.11.8). Catalysed by trimethyllysine dioxygenase: TMLHE (308448873).
- 4-Trimethylammoniobutanal => 4-Trimethylammoniobutanoate. 4-Trimethylammoniobutanal + NAD+ + H2O <=> 4-Trimethylammoniobutanoate + NADH + H+ (R03283, EC 1.2.1.3, 1.2.1.47). Catalysed by aldehyde dehydrogenase family 9 member A1: ALDH9A1 (308446932).
